Organism: Gossypium hirsutum
Source: MapMan bin assignment (PLAZA 5.0)

Asparagine (37):
Gohir.D13G221100, Gohir.D13G228700, Gohir.D02G090200, Gohir.D05G073700, Gohir.D12G187000, Gohir.D05G209300, Gohir.A07G104800, Gohir.D07G020300, Gohir.D06G019081, Gohir.A05G262100, Gohir.A13G217500, Gohir.A07G020600, Gohir.A05G262200, Gohir.A12G184200, Gohir.D05G041100, Gohir.D09G089100, Gohir.A05G070800, Gohir.D05G088300, Gohir.D11G037300, Gohir.A09G088900, Gohir.A12G087900, Gohir.D09G089000, Gohir.A12G184100, Gohir.A05G206000, Gohir.A12G184150,
Gohir.D05G264400, Gohir.D07G108800, Gohir.A05G039600, Gohir.A11G033900, Gohir.A05G087300, Gohir.A06G021400, Gohir.A09G089100, Gohir.D12G086000, Gohir.A05G087200, Gohir.D09G088800, Gohir.D12G186900, Gohir.A13G223900

Acids (133):
Gohir.A03G213000, Gohir.A07G232400, Gohir.A03G146600, Gohir.A07G173900, Gohir.A02G033600, Gohir.D11G211900, Gohir.A12G154900, Gohir.A10G147000, Gohir.D02G013000, Gohir.A10G000200, Gohir.D02G224100, Gohir.D08G154500, Gohir.D11G243100, Gohir.A02G012202, Gohir.D07G239600, Gohir.D11G317300, Gohir.A03G202800, Gohir.D11G314900, Gohir.D08G250500, Gohir.D12G022100, Gohir.D13G031100, Gohir.A07G114900, Gohir.A02G034200, Gohir.D09G220700, Gohir.A13G189700,
Gohir.A09G188366, Gohir.A13G138100, Gohir.D12G077901, Gohir.D01G170500, Gohir.D06G024400, Gohir.A02G012300, Gohir.A06G074401, Gohir.D09G000600, Gohir.D12G158100, Gohir.A02G098700, Gohir.A09G213626, Gohir.D06G073200, Gohir.D02G031700, Gohir.A11G300000, Gohir.D02G041000, Gohir.A05G368400, Gohir.A08G133200, Gohir.D02G234500, Gohir.D07G119200, Gohir.A09G188500, Gohir.D13G167400, Gohir.D04G046900, Gohir.D12G241300, Gohir.D11G316700, Gohir.A06G074501,
Gohir.D09G213100, Gohir.A12G240000, Gohir.A08G065100, Gohir.D07G015000, Gohir.D02G040200, Gohir.A11G211200, Gohir.A13G147033, Gohir.D05G216300, Gohir.A13G020700, Gohir.A08G230100, Gohir.D04G118600, Gohir.D06G137000, Gohir.D06G122900, Gohir.A06G130904, Gohir.A02G024400, Gohir.A12G102000, Gohir.A09G188550, Gohir.D13G142900, Gohir.A05G109500, Gohir.D13G151100, Gohir.A09G000700, Gohir.D09G124433, Gohir.A01G180000, Gohir.D11G323500, Gohir.D01G170800,
Gohir.A08G219500, Gohir.D10G000300, Gohir.D07G212300, Gohir.A06G027100, Gohir.D13G102200, Gohir.D12G022000, Gohir.D05G033800, Gohir.A02G079800, Gohir.D01G049400, Gohir.A13G146200, Gohir.A11G301700, Gohir.D02G006500, Gohir.A01G179600, Gohir.A13G033200, Gohir.A12G021500, Gohir.D07G063800, Gohir.D10G058800, Gohir.D02G193900, Gohir.A10G121600, Gohir.A03G170800, Gohir.D05G109900, Gohir.A09G218900, Gohir.A02G006900, Gohir.A07G206200, Gohir.A11G231900,
Gohir.D12G105200, Gohir.D02G013100, Gohir.A13G026900, Gohir.A05G263700, Gohir.D07G181200, Gohir.D10G144500, Gohir.D09G183400, Gohir.A05G212900, Gohir.D02G169700, Gohir.A12G043000, Gohir.A01G063000, Gohir.A05G032400, Gohir.D08G236300, Gohir.A10G138800, Gohir.D02G087650, Gohir.A05G109600, Gohir.A11G308100, Gohir.D01G066600, Gohir.A10G057100, Gohir.D13G021200, Gohir.A07G058900, Gohir.D10G128000, Gohir.A13G097500, Gohir.A06G115700, Gohir.D08G073600,
Gohir.D13G152056, Gohir.A13G164600, Gohir.A07G015300, Gohir.D05G266000, Gohir.A04G079400, Gohir.D12G029400, Gohir.D13G025700, Gohir.A12G073933

MapMan bin: Amino acid metabolism > biosynthesis > aspartate family
Identifier: 4.1.2
Parent bin: Amino acid metabolism > biosynthesis
Child terms with annotated genes: Amino acid metabolism > biosynthesis > aspartate family > asparagine (37); Amino acid metabolism > biosynthesis > aspartate family > aspartate-derived amino acids (133)
